Organism: Mus musculus (translated from human by orthology)
Evidence: text mining, prediction, high-throughput screens or automatic expansion of pathway diagrams; not curated as such by hand

Text-mined or predicted regulation:
Tal1 (T-cell acute lymphocytic leukemia protein 1 homolog) regulates transcription of [this gene product] [ARACNe-GTEx, PAZAR, DoRothEA confidence D; PMID 21795385]
Tp53 (Cellular tumor antigen p53) regulates transcription of [this gene product] [PAZAR, DoRothEA confidence D; PMID 21394211]
Transcription factors without a cited paper, each regulates transcription of [this gene product]: Ctcf, Esr1, Foxa1, Gata2, Gata3, Mitf, Runx1, Sox2, Stat1, Vdr [PAZAR, DoRothEA confidence D]; Hoxb13 [ReMap, DoRothEA confidence D]

Target: Adgrl4
Identifier: Q923X1
Protein name: Adhesion G protein-coupled receptor L4